Chorismate biosynthesis in Chryseobacterium salivictor

Class: Metabolic intermediate biosynthesis. Proteins placed by automatic annotation (unreviewed entries).

Sub-pathway: chorismate from D-erythrose 4-phosphate and phosphoenolpyruvate
Step 3 of 7: 3-dehydroquinate dehydratase (EC 4.2.1.10). Genes: aroQ (NBC122_00542, A0A4P6ZD08)
  3-dehydroquinate = 3-dehydroshikimate + H2O [RHEA:21096]
Step 5 of 7: shikimate kinase (EC 2.7.1.71). Genes: aroK (NBC122_00212, A0A4P6ZC95)
  shikimate + ATP = 3-phosphoshikimate + ADP + H(+) [RHEA:13121]
Step 6 of 7: 3-phosphoshikimate 1-carboxyvinyltransferase (EC 2.5.1.19). Genes: aroA (NBC122_00483, A0A4P6ZD83)
  3-phosphoshikimate + phosphoenolpyruvate = 5-O-(1-carboxyvinyl)-3-phosphoshikimate + phosphate [RHEA:21256]
Step 7 of 7: chorismate synthase (EC 4.2.3.5). Genes: aroC (NBC122_01490, A0A4P6ZFA5)
  5-O-(1-carboxyvinyl)-3-phosphoshikimate = chorismate + phosphate [RHEA:21020]
